# Lipopolysaccharide biosynthesis - Euhalothece natronophila
KEGG pathway enn00540
Organism: Euhalothece natronophila (Prokaryotes > Bacteria > Cyanobacteriota > Euhalothece)
Projected from a reference pathway through KEGG orthologs, so not all of it need apply to this organism.
Only part of this genome's gene assignments is listed here.
Class: Metabolism > Glycan biosynthesis and metabolism

[Reactions]
UDP-N-acetyl-alpha-D-glucosamine => UDP-3-O-(3-hydroxytetradecanoyl)-N-acetylglucosamine. (3R)-3-Hydroxytetradecanoyl-[acyl-carrier protein] + UDP-N-acetyl-alpha-D-glucosamine <=> Acyl-carrier protein + UDP-3-O-(3-hydroxytetradecanoyl)-N-acetylglucosamine (R04567, EC 2.3.1.129). Catalysed by UDP-N-acetylglucosamine acyltransferase: lpxA (FRE64_14695).
UDP-3-O-(3-hydroxytetradecanoyl)-N-acetylglucosamine => UDP-3-O-(3-hydroxytetradecanoyl)-D-glucosamine. UDP-3-O-(3-hydroxytetradecanoyl)-N-acetylglucosamine + H2O <=> UDP-3-O-(3-hydroxytetradecanoyl)-D-glucosamine + Acetate (R04587, EC 3.5.1.108). Catalysed by UDP-3-O-[3-hydroxymyristoyl] N-acetylglucosamine deacetylase: FRE64_14705.
UDP-3-O-(3-hydroxytetradecanoyl)-D-glucosamine => UDP-2,3-bis(3-hydroxytetradecanoyl)glucosamine. UDP-3-O-(3-hydroxytetradecanoyl)-D-glucosamine + (3R)-3-Hydroxytetradecanoyl-[acyl-carrier protein] <=> UDP-2,3-bis(3-hydroxytetradecanoyl)glucosamine + Acyl-carrier protein (R04550, EC 2.3.1.191). Catalysed by UDP-3-O-[3-hydroxymyristoyl] glucosamine N-acyltransferase: lpxD (FRE64_00845).
UDP-2,3-bis(3-hydroxytetradecanoyl)glucosamine + Lipid X => Lipid A disaccharide. UDP-2,3-bis(3-hydroxytetradecanoyl)glucosamine + Lipid X <=> UDP + Lipid A disaccharide (R04606, EC 2.4.1.182). Catalysed by lipid-A-disaccharide synthase: FRE64_14690.
